One subsystem of AGORA2 Coprococcus comes ERR1022354, a genome-scale metabolic model of Coprococcus comes ERR1022354, version 2.01: 18 reactions and 23 genes.

reaction | equation | compartment | EC | gene rule | PMID
5-Aminopentanoate:lipoate oxidoreductase (cyclizing) | 5-Aminopentanoate + Lipoate <=> dihydrolipoate + proton + D-proline | cytosol | 1.4.1.12, 1.21.4.1 | (ERR1022354.contigs.RAST.CDS.2712 or ERR1022354.contigs.RAST.CDS.2711) or (ERR1022354.contigs.RAST.CDS.2710 or ERR1022354.contigs.RAST.CDS.2714 or ERR1022354.contigs.RAST.CDS.2709) or (ERR1022354.contigs.RAST.CDS.2709 or ERR1022354.contigs.RAST.CDS.2710 or ERR1022354.contigs.RAST.CDS.2714) | -
proline racemase | L-proline <=> D-proline | cytosol | 5.1.1.4 | ERR1022354.contigs.RAST.CDS.2717 | -
5-deoxyadenosine nuclosidase | 5-Deoxyadenosine + Water => 5-deoxyribose + Adenine | cytosol | - | - | -
acetylornithine transaminase | N(2)-acetyl-L-ornithine + 2-Oxoglutarate <=> 2-acetamido-5-oxopentanoate + L-glutamate | cytosol | 2.6.1.11 | ERR1022354.contigs.RAST.CDS.2395 or ERR1022354.contigs.RAST.CDS.1330 | -
glutamate 5-kinase | ATP + L-glutamate => ADP + L-Glutamate 5-phosphate | cytosol | 2.7.2.11 | ERR1022354.contigs.RAST.CDS.1322 | -
Glutamate-5-semialdehyde dehydrogenase, reversible | L-Glutamate 5-phosphate + proton + Nicotinamide adenine dinucleotide phosphate - reduced <=> L-Glutamate 5-semialdehyde + Nicotinamide adenine dinucleotide phosphate + hydrogenphosphate | cytosol | 1.2.1.41 | ERR1022354.contigs.RAST.CDS.1323 | -
ornithine transacetylase | N(2)-acetyl-L-ornithine + L-glutamate <=> N-acetyl-L-glutamate(2-) + Ornithine | cytosol | 2.3.1.35 | ERR1022354.contigs.RAST.CDS.1328 | -
acetylglutamate kinase | N-acetyl-L-glutamate(2-) + ATP => N-acetyl-L-gamma-glutamyl phosphate(3-) + ADP | cytosol | 2.7.2.8 | ERR1022354.contigs.RAST.CDS.2330 or ERR1022354.contigs.RAST.CDS.1329 | -
ornithine cyclodeaminase | Ornithine => Ammonium + L-proline | cytosol | 4.3.1.12 | ERR1022354.contigs.RAST.CDS.2196 | -
L-ProlineNADP+ 5-oxidoreductase | Nicotinamide adenine dinucleotide phosphate + L-proline <=> 1-Pyrroline-5-carboxylate + 2 proton + Nicotinamide adenine dinucleotide phosphate - reduced | cytosol | 1.5.1.2 | ERR1022354.contigs.RAST.CDS.1883 | -
Pyrroline-5-Carboxylate Reductase | 1-Pyrroline-5-carboxylate + 2 proton + Nicotinamide adenine dinucleotide phosphate - reduced => Nicotinamide adenine dinucleotide phosphate + L-proline | cytosol | 1.5.1.2 | - | -
L-ProlineNAD+ 5-Oxidoreductase | Nicotinamide adenine dinucleotide + L-proline => 1-Pyrroline-5-carboxylate + 2 proton + Nicotinamide adenine dinucleotide - reduced | cytosol | 1.5.1.2, 1.5.99.8 | ERR1022354.contigs.RAST.CDS.1883 | -
Adenosylmethionine Decarboxylase | S-Adenosyl-L-methionine + proton => S-Adenosylmethioninamine + Carbon dioxide | cytosol | 4.1.1.50 | - | -
Carbamate kinase | ATP + Carbon dioxide + Ammonium => ADP + Carbamoyl phosphate + 2 proton | cytosol | - | ERR1022354.contigs.RAST.CDS.3457 | -
L-Erythro-4-Hydroxyglutamate:2-Oxoglutarate Aminotransferase | 2-Oxoglutarate + erythro-4-hydroxy-L-glutamate(1-) => 4-hydroxy-2-oxoglutarate(2-) + L-glutamate | cytosol | 2.6.1.1 | ERR1022354.contigs.RAST.CDS.327 or ERR1022354.contigs.RAST.CDS.83 or ERR1022354.contigs.RAST.CDS.1659 | -
2-dehydro-3-deoxy-phosphogluconate aldolase | 4-hydroxy-2-oxoglutarate(2-) <=> glyoxylate + Pyruvate | cytosol | 4.1.2.14 | (ERR1022354.contigs.RAST.CDS.3018 or ERR1022354.contigs.RAST.CDS.2631) and (ERR1022354.contigs.RAST.CDS.3018 or ERR1022354.contigs.RAST.CDS.2631) | -
Hydroxyproline dehydratase | trans-4-hydroxy-L-proline => 1-Pyrroline-5-carboxylate + Water + proton | cytosol | - | - | -
methylthioadenosine nucleosidase | 5-Methylthioadenosine + Water => 5-Methylthio-D-ribose + Adenine | cytosol | 3.2.2.16 | (ERR1022354.contigs.RAST.CDS.2453 or ERR1022354.contigs.RAST.CDS.1516) and (ERR1022354.contigs.RAST.CDS.2453 or ERR1022354.contigs.RAST.CDS.1516) | -

Subsystem: Arginine and proline metabolism